Organism: Actinidia chinensis
Source: PlantRegMap
Method: promoter scan with the factor's binding motif, no further support

Genes with the motif in their promoter (2427):
Achn000011 Achn000591 Achn000641 Achn001241 Achn001351 Achn001551 Achn002091 Achn002171 Achn002221 Achn002401 Achn002441 Achn002531 Achn002641 Achn002871 Achn002921 Achn003251 Achn003371 Achn003621 Achn003761 Achn003771 Achn003871 Achn004131 Achn004151 Achn004161 Achn004371
Achn004421 Achn004481 Achn004601 Achn004611 Achn004731 Achn004751 Achn004991 Achn005081 Achn005121 Achn005291 Achn005621 Achn005751 Achn005951 Achn006081 Achn006231 Achn006311 Achn006421 Achn006591 Achn006991 Achn007111 Achn007901 Achn008501 Achn008971 Achn009491 Achn009571
Achn009771 Achn009791 Achn009881 Achn010001 Achn010121 Achn010181 Achn010271 Achn010851 Achn011181 Achn011191 Achn012041 Achn012351 Achn012501 Achn012761 Achn012881 Achn012901 Achn013321 Achn013331 Achn013521 Achn013551 Achn013821 Achn014001 Achn014561 Achn014701 Achn014781
Achn014811 Achn014821 Achn014901 Achn015131 Achn015521 Achn015791 Achn016011 Achn016051 Achn016221 Achn016351 Achn016601 Achn016611 Achn017001 Achn017221 Achn017511 Achn017921 Achn017941 Achn018031 Achn018091 Achn018161 Achn018421 Achn018851 Achn018901 Achn019061 Achn019091
Achn019171 Achn019391 Achn019511 Achn019611 Achn019621 Achn019921 Achn020081 Achn020141 Achn020561 Achn020691 Achn020901 Achn021051 Achn021211 Achn021351 Achn021451 Achn021641 Achn021691 Achn021731 Achn021811 Achn021931 Achn022171 Achn022341 Achn022391 Achn022461 Achn022921
Achn023291 Achn023381 Achn023661 Achn023711 Achn023801 Achn023961 Achn023981 Achn024061 Achn024711 Achn024941 Achn025031 Achn025091 Achn025121 Achn025261 Achn025331 Achn025521 Achn025741 Achn026171 Achn026241 Achn026341 Achn026581 Achn026691 Achn026841 Achn026891 Achn026911
Achn026921 Achn027091 Achn027221 Achn027261 Achn027311 Achn027421 Achn027441 Achn027511 Achn027581 Achn027811 Achn028071 Achn028111 Achn028131 Achn028321 Achn028331 Achn028351 Achn028411 Achn028761 Achn028991 Achn029261 Achn029651 Achn029801 Achn029821 Achn029841 Achn029981
Achn030051 Achn030261 Achn030291 Achn030331 Achn030391 Achn030661 Achn030821 Achn030861 Achn031261 Achn031531 Achn031621 Achn031721 Achn032001 Achn032151 Achn032171 Achn032301 Achn032401 Achn032611 Achn032881 Achn032981 Achn033071 Achn033241 Achn033321 Achn033571 Achn033631
Achn033891 Achn034531 Achn034731 Achn034901 Achn035111 Achn035311 Achn035641 Achn035941 Achn036001 Achn036051 Achn036081 Achn036231 Achn036251 Achn036421 Achn036861 Achn036921 Achn036981 Achn037061 Achn037161 Achn037571 Achn037661 Achn038421 Achn038481 Achn038791 Achn038851
Achn038971 Achn039291 Achn039381 Achn039461 Achn039501 Achn039511 Achn039861 Achn039881 Achn039921 Achn040521 Achn040531 Achn040541 Achn040651 Achn040691 Achn040731 Achn041381 Achn041511 Achn042271 Achn042401 Achn042411 Achn042461 Achn042671 Achn042741 Achn043431 Achn043671
Achn043711 Achn043731 Achn043741 Achn044011 Achn044071 Achn044331 Achn044501 Achn044561 Achn044621 Achn044781 Achn044791 Achn044801 Achn044951 Achn045221 Achn045361 Achn045461 Achn045471 Achn045481 Achn045511 Achn045731 Achn046041 Achn046061 Achn046201 Achn046211 Achn046601
Achn046751 Achn047251 Achn047801 Achn048071 Achn048081 Achn048121 Achn048251 Achn048261 Achn048571 Achn048601 Achn048801 Achn048941 Achn049081 Achn049371 Achn049381 Achn049391 Achn049411 Achn049421 Achn049511 Achn049551 Achn049761 Achn049841 Achn049871 Achn050021 Achn050031
Achn050201 Achn050491 Achn051221 Achn052441 Achn052551 Achn052561 Achn052581 Achn053611 Achn053761 Achn053821 Achn054031 Achn054061 Achn054171 Achn054181 Achn054201 Achn054291 Achn054541 Achn054701 Achn054721 Achn054781 Achn054811 Achn054831 Achn055421 Achn055531 Achn055541
Achn055561 Achn056021 Achn056121 Achn056481 Achn056711 Achn056961 Achn056981 Achn057111 Achn057171 Achn057291 Achn057591 Achn057671 Achn057771 Achn057871 Achn058151 Achn058301 Achn058441 Achn058481 Achn058541 Achn058911 Achn058971 Achn058991 Achn059021 Achn059321 Achn059621
Achn059651 Achn059661 Achn060111 Achn060261 Achn060351 Achn061081 Achn061121 Achn061211 Achn061221 Achn061301 Achn061351 Achn061651 Achn061711 Achn061781 Achn061961 Achn062481 Achn062631 Achn063061 Achn063171 Achn063431 Achn063961 Achn064011 Achn064381 Achn064401 Achn064431
Achn064481 Achn064551 Achn065071 Achn065471 Achn065601 Achn066101 Achn066341 Achn066391 Achn066571 Achn066641 Achn066721 Achn066741 Achn066901 Achn067001 Achn067081 Achn067121 Achn067211 Achn067251 Achn067481 Achn067591 Achn067861 Achn068301 Achn068411 Achn068631 Achn068711
Achn068841 Achn068911 Achn068961 Achn069201 Achn069211 Achn069421 Achn069561 Achn069571 Achn069661 Achn069851 Achn069861 Achn069941 Achn069991 Achn070061 Achn070071 Achn070231 Achn070241 Achn070321 Achn070831 Achn070941 Achn071001 Achn071171 Achn071231 Achn071241 Achn071501
Achn071761 Achn071921 Achn071961 Achn072141 Achn072151 Achn072411 Achn072461 Achn072731 Achn072741 Achn073141 Achn073301 Achn073361 Achn073551 Achn073631 Achn073711 Achn073861 Achn074031 Achn074611 Achn074801 Achn075191 Achn075201 Achn075461 Achn075631 Achn075641 Achn075651
Achn075711 Achn075741 Achn076061 Achn076231 Achn076271 Achn076301 Achn076371 Achn076391 Achn076451 Achn076541 Achn076571 Achn076661 Achn076701 Achn076991 Achn077401 Achn077421 Achn077491 Achn077631 Achn077701 Achn078131 Achn078251 Achn078511 Achn078571 Achn078631 Achn078701
Achn078711 Achn078731 Achn078971 Achn079081 Achn079221 Achn079411 Achn079431 Achn079901 Achn080171 Achn080241 Achn080401 Achn080411 Achn080571 Achn080661 Achn080731 Achn080791 Achn080961 Achn081081 Achn081291 Achn081671 Achn081721 Achn081891 Achn081951 Achn081991 Achn082431
Achn082691 Achn082761 Achn083081 Achn083151 Achn083391 Achn083421 Achn083651 Achn083691 Achn084241 Achn084351 Achn084461 Achn084671 Achn084721 Achn084781 Achn085101 Achn085241 Achn085261 Achn085891 Achn085921 Achn085961 Achn086271 Achn086891 Achn087071 Achn087201 Achn087281
Achn087401 Achn087421 Achn087431 Achn087471 Achn087501 Achn087571 Achn088211 Achn088471 Achn088521 Achn088601 Achn088761 Achn088861 Achn089291 Achn089321 Achn089531 Achn089971 Achn090061 Achn090081 Achn090111 Achn090261 Achn090311 Achn090521 Achn090601 Achn090751 Achn091031
Achn091111 Achn091141 Achn091771 Achn091791 Achn091871 Achn091921 Achn091971 Achn092011 Achn092031 Achn092071 Achn092291 Achn092341 Achn092411 Achn092591 Achn092691 Achn092951 Achn092981 Achn093151 Achn093161 Achn093461 Achn093501 Achn093691 Achn094121 Achn094201 Achn094261
Achn094311 Achn094431 Achn094571 Achn094671 Achn094801 Achn094811 Achn094851 Achn095081 Achn095421 Achn095591 Achn095761 Achn096071 Achn096081 Achn096171 Achn096321 Achn096391 Achn096411 Achn096511 Achn096811 Achn096911 Achn096921 Achn097181 Achn097371 Achn097491 Achn097971
Achn098091 Achn098411 Achn098421 Achn098651 Achn098671 Achn098731 Achn099311 Achn099331 Achn099341 Achn099531 Achn099691 Achn099941 Achn100271 Achn100861 Achn100891 Achn101161 Achn101201 Achn101361 Achn101781 Achn101881 Achn101941 Achn102071 Achn102211 Achn102471 Achn102481
Achn102541 Achn102681 Achn102891 Achn102901 Achn103081 Achn103281 Achn103471 Achn103661 Achn103681 Achn103721 Achn103781 Achn103991 Achn104221 Achn104291 Achn104791 Achn104831 Achn104891 Achn104981 Achn105011 Achn105141 Achn105321 Achn105421 Achn105531 Achn105621 Achn105741
Achn105781 Achn105841 Achn105871 Achn106251 Achn106451 Achn106531 Achn106641 Achn106691 Achn106701 Achn106781 Achn106811 Achn106921 Achn106951 Achn107001 Achn107071 Achn107441 Achn107451 Achn107461 Achn107491 Achn107611 Achn107651 Achn107711 Achn107761 Achn107801 Achn107981
Achn108071 Achn108201 Achn108401 Achn108451 Achn108691 Achn108721 Achn108751 Achn108781 Achn108901 Achn108971 Achn109201 Achn109311 Achn109501 Achn109531 Achn109541 Achn109571 Achn109601 Achn109831 Achn110131 Achn110341 Achn110431 Achn110461 Achn110641 Achn110741 Achn110851
Achn110901 Achn110941 Achn111011 Achn111341 Achn111351 Achn111361 Achn111371 Achn111911 Achn112011 Achn112121 Achn112231 Achn112331 Achn112451 Achn112481 Achn112671 Achn112771 Achn112841 Achn112981 Achn113031 Achn113091 Achn113291 Achn113331 Achn113381 Achn113411 Achn113711
Achn114021 Achn114111 Achn114141 Achn114211 Achn114251 Achn114291 Achn114391 Achn114511 Achn115241 Achn115481 Achn116011 Achn116091 Achn116111 Achn116381 Achn116621 Achn116671 Achn116961 Achn117021 Achn117031 Achn117051 Achn117061 Achn117311 Achn117961 Achn118511 Achn118691
Achn119151 Achn119231 Achn119551 Achn119691 Achn119801 Achn119881 Achn120021 Achn120101 Achn120121 Achn120141 Achn120391 Achn120611 Achn120641 Achn120711 Achn120781 Achn120821 Achn121051 Achn121101 Achn121151 Achn121191 Achn121501 Achn121711 Achn121731 Achn121761 Achn121771
Achn121781 Achn122271 Achn122551 Achn122741 Achn122771 Achn122781 Achn123031 Achn123101 Achn123181 Achn123231 Achn123601 Achn123971 Achn124391 Achn124611 Achn124681 Achn124811 Achn124861 Achn125251 Achn125391 Achn125511 Achn125971 Achn126151 Achn126251 Achn126531 Achn126611
Achn126631 Achn126661 Achn127101 Achn127131 Achn127501 Achn127891 Achn127931 Achn127951 Achn128081 Achn128361 Achn128391 Achn128551 Achn128601 Achn128621 Achn128651 Achn128711 Achn128841 Achn128871 Achn128921 Achn129061 Achn129131 Achn129241 Achn129311 Achn129761 Achn129931
Achn130161 Achn130201 Achn130271 Achn130311 Achn130391 Achn130421 Achn130601 Achn131161 Achn131471 Achn131591 Achn131871 Achn132041 Achn132281 Achn132291 Achn132361 Achn132491 Achn132991 Achn133191 Achn133211 Achn133271 Achn133301 Achn133361 Achn133481 Achn133501 Achn134021
Achn134071 Achn134131 Achn134231 Achn134491 Achn134701 Achn134871 Achn134971 Achn135021 Achn135061 Achn135171 Achn135241 Achn135251 Achn135281 Achn135501 Achn135551 Achn135681 Achn135751 Achn136101 Achn136231 Achn136671 Achn136751 Achn137221 Achn137241 Achn137501 Achn137541
Achn137641 Achn137751 Achn137921 Achn138281 Achn138451 Achn138471 Achn138621 Achn139371 Achn139531 Achn139851 Achn139861 Achn140001 Achn140081 Achn140101 Achn140371 Achn140441 Achn140451 Achn140871 Achn140941 Achn141001 Achn141251 Achn141321 Achn141621 Achn141801 Achn141821
Achn141951 Achn142001 Achn142151 Achn142161 Achn142231 Achn142341 Achn142401 Achn142421 Achn142521 Achn142621 Achn142681 Achn142751 Achn143071 Achn143101 Achn143311 Achn143591 Achn143641 Achn143651 Achn143701 Achn143771 Achn143831 Achn143961 Achn143991 Achn144261 Achn144371
Achn144381 Achn144491 Achn144641 Achn144731 Achn144771 Achn144921 Achn145071 Achn145131 Achn145211 Achn145221 Achn145231 Achn145261 Achn145311 Achn145511 Achn145661 Achn146121 Achn146321 Achn146881 Achn147051 Achn147271 Achn147401 Achn147661 Achn148661 Achn148761 Achn148871
Achn148901 Achn148971 Achn149041 Achn149481 Achn149591 Achn149821 Achn150001 Achn150301 Achn150391 Achn150561 Achn150741 Achn151081 Achn151261 Achn151331 Achn151461 Achn151591 Achn151711 Achn151771 Achn151841 Achn152081 Achn152431 Achn152601 Achn152691 Achn152731 Achn152901
Achn153051 Achn153231 Achn153321 Achn153431 Achn153741 Achn153771 Achn153831 Achn154041 Achn154051 Achn154461 Achn154491 Achn154651 Achn154701 Achn154771 Achn154971 Achn155551 Achn155821 Achn156001 Achn156031 Achn156061 Achn156171 Achn156311 Achn156401 Achn156931 Achn157101
Achn157181 Achn157241 Achn157621 Achn157631 Achn157691 Achn157761 Achn157921 Achn158031 Achn158061 Achn158111 Achn158191 Achn158601 Achn158821 Achn158971 Achn159031 Achn159201 Achn159301 Achn159421 Achn159851 Achn159891 Achn160281 Achn160341 Achn160661 Achn160671 Achn160711
Achn160801 Achn161021 Achn161031 Achn161041 Achn161081 Achn161221 Achn161411 Achn161701 Achn162181 Achn162361 Achn162411 Achn162581 Achn162821 Achn162891 Achn162941 Achn163261 Achn163371 Achn163701 Achn163891 Achn163931 Achn164031 Achn164051 Achn164821 Achn165231 Achn165621
Achn165661 Achn165671 Achn165711 Achn165751 Achn166261 Achn166341 Achn166351 Achn166411 Achn166621 Achn167001 Achn167041 Achn167131 Achn167241 Achn167291 Achn167541 Achn167681 Achn167761 Achn167811 Achn167971 Achn168041 Achn168261 Achn168371 Achn168681 Achn168721 Achn168791
Achn168851 Achn168891 Achn168921 Achn169151 Achn169281 Achn169301 Achn169491 Achn169821 Achn169871 Achn170131 Achn170971 Achn171131 Achn171401 Achn171521 Achn171601 Achn171621 Achn171671 Achn171951 Achn172041 Achn172101 Achn172371 Achn172881 Achn173081 Achn173261 Achn173391
Achn173761 Achn174081 Achn174121 Achn174251 Achn174461 Achn174471 Achn174541 Achn174641 Achn174701 Achn175041 Achn175311 Achn175361 Achn175501 Achn175641 Achn175881 Achn175951 Achn176061 Achn176101 Achn176191 Achn176601 Achn176691 Achn176961 Achn177321 Achn177331 Achn177351
Achn177391 Achn177481 Achn177501 Achn177671 Achn177921 Achn178051 Achn178171 Achn178181 Achn178271 Achn178291 Achn178471 Achn178831 Achn178881 Achn179021 Achn179311 Achn179391 Achn179471 Achn180021 Achn180121 Achn180301 Achn180311 Achn180401 Achn180611 Achn180621 Achn180751
Achn181111 Achn181401 Achn181581 Achn181691 Achn181711 Achn181931 Achn182051 Achn182121 Achn182151 Achn182271 Achn182451 Achn182821 Achn182861 Achn182931 Achn182951 Achn183071 Achn183161 Achn183241 Achn183321 Achn183711 Achn183961 Achn183991 Achn184101 Achn184461 Achn184551
Achn184731 Achn184771 Achn184861 Achn184941 Achn185141 Achn185191 Achn185391 Achn185451 Achn185661 Achn185671 Achn185971 Achn186061 Achn186091 Achn186171 Achn186221 Achn186391 Achn186461 Achn186691 Achn187051 Achn187271 Achn187321 Achn187631 Achn188241 Achn188331 Achn188371
Achn188591 Achn188801 Achn188981 Achn188991 Achn189031 Achn189121 Achn189131 Achn189391 Achn189511 Achn189561 Achn189571 Achn189621 Achn189771 Achn189791 Achn189951 Achn190211 Achn190231 Achn190381 Achn190521 Achn190731 Achn190921 Achn190981 Achn191051 Achn191081 Achn191121
Achn191711 Achn191991 Achn192331 Achn192931 Achn193001 Achn193121 Achn193291 Achn193611 Achn193651 Achn193751 Achn193961 Achn194211 Achn194321 Achn194841 Achn195041 Achn195271 Achn195301 Achn195401 Achn195471 Achn195501 Achn195741 Achn195861 Achn195881 Achn196211 Achn196411
Achn196541 Achn196911 Achn197021 Achn197681 Achn197831 Achn197861 Achn198531 Achn198621 Achn198661 Achn198801 Achn198991 Achn199271 Achn199281 Achn199651 Achn200051 Achn200161 Achn200241 Achn200351 Achn200711 Achn201061 Achn201251 Achn201341 Achn201441 Achn201451 Achn201521
Achn201531 Achn201671 Achn202051 Achn202281 Achn202511 Achn202621 Achn202651 Achn202961 Achn203221 Achn203311 Achn203411 Achn203471 Achn203751 Achn203821 Achn203851 Achn204621 Achn204641 Achn204651 Achn204731 Achn204751 Achn204961 Achn205071 Achn205211 Achn205501 Achn205681
Achn205901 Achn205951 Achn206301 Achn206491 Achn206681 Achn206691 Achn206871 Achn207511 Achn207581 Achn207681 Achn207701 Achn207791 Achn207831 Achn207851 Achn207911 Achn207941 Achn207971 Achn208091 Achn208101 Achn208241 Achn208311 Achn208461 Achn208511 Achn208551 Achn208891
Achn208951 Achn209181 Achn209221 Achn209371 Achn209401 Achn209621 Achn209811 Achn209841 Achn209881 Achn209901 Achn210091 Achn210101 Achn210421 Achn210531 Achn210551 Achn210591 Achn210881 Achn211031 Achn211361 Achn211561 Achn211891 Achn212201 Achn212341 Achn212421 Achn212431
Achn212491 Achn212521 Achn212741 Achn212931 Achn213031 Achn213131 Achn213251 Achn213301 Achn213591 Achn213601 Achn213711 Achn213891 Achn214021 Achn214771 Achn214831 Achn214861 Achn214941 Achn215451 Achn215701 Achn215771 Achn215811 Achn215911 Achn215951 Achn215981 Achn216511
Achn216941 Achn217041 Achn217081 Achn217481 Achn217491 Achn217501 Achn217781 Achn217801 Achn217881 Achn219011 Achn219231 Achn219601 Achn219631 Achn219641 Achn219731 Achn220061 Achn220111 Achn220141 Achn220151 Achn220221 Achn220311 Achn220451 Achn220471 Achn220721 Achn220841
Achn221041 Achn221081 Achn221201 Achn221261 Achn221331 Achn221511 Achn221701 Achn221771 Achn222021 Achn222061 Achn222121 Achn222371 Achn222471 Achn222691 Achn222711 Achn222971 Achn223151 Achn223201 Achn223521 Achn223621 Achn223801 Achn223971 Achn224181 Achn224211 Achn224261
Achn224701 Achn224761 Achn224811 Achn224821 Achn225131 Achn225181 Achn225221 Achn225291 Achn225391 Achn225411 Achn225461 Achn225551 Achn225951 Achn226561 Achn226581 Achn226591 Achn226751 Achn226791 Achn226961 Achn226981 Achn226991 Achn227081 Achn227311 Achn227481 Achn227561
Achn227631 Achn228211 Achn228611 Achn228621 Achn228901 Achn229121 Achn229141 Achn229231 Achn229281 Achn229291 Achn229341 Achn229461 Achn230081 Achn230231 Achn230341 Achn230621 Achn230991 Achn231131 Achn231221 Achn231471 Achn231541 Achn231691 Achn231981 Achn232201 Achn232241
Achn232261 Achn232651 Achn232821 Achn232931 Achn233281 Achn233371 Achn234031 Achn234051 Achn234301 Achn234391 Achn234531 Achn234791 Achn234961 Achn235001 Achn235061 Achn235241 Achn235741 Achn235871 Achn236191 Achn236741 Achn236931 Achn237191 Achn237251 Achn237291 Achn237311
Achn237561 Achn237651 Achn237701 Achn237751 Achn237771 Achn237861 Achn238191 Achn238331 Achn238771 Achn238951 Achn239021 Achn239031 Achn239091 Achn239201 Achn239511 Achn239571 Achn239591 Achn239641 Achn239941 Achn240181 Achn240301 Achn240391 Achn240561 Achn240691 Achn241351
Achn241691 Achn242101 Achn242261 Achn242351 Achn242741 Achn242801 Achn242871 Achn242991 Achn243001 Achn243251 Achn243431 Achn243451 Achn243761 Achn243851 Achn244251 Achn244291 Achn244781 Achn244971 Achn244981 Achn245001 Achn245041 Achn245221 Achn245331 Achn245371 Achn245401
Achn245441 Achn245531 Achn246471 Achn246501 Achn246521 Achn246551 Achn246671 Achn246931 Achn247001 Achn247031 Achn247051 Achn247101 Achn247471 Achn247501 Achn247561 Achn248041 Achn248381 Achn248431 Achn248581 Achn248671 Achn248701 Achn249011 Achn249081 Achn249581 Achn249641
Achn249651 Achn249781 Achn249871 Achn250491 Achn250881 Achn251881 Achn252161 Achn252521 Achn252771 Achn252841 Achn253091 Achn253601 Achn253701 Achn254311 Achn254331 Achn254351 Achn254551 Achn254561 Achn254571 Achn254771 Achn254921 Achn255311 Achn255551 Achn255711 Achn255801
Achn256061 Achn256251 Achn256331 Achn256371 Achn256671 Achn256701 Achn256741 Achn256771 Achn256841 Achn257051 Achn257121 Achn257171 Achn257211 Achn257591 Achn257741 Achn257751 Achn257841 Achn257901 Achn257971 Achn258081 Achn258111 Achn258371 Achn258511 Achn258521 Achn259151
Achn259581 Achn259671 Achn259691 Achn259841 Achn259861 Achn259941 Achn259961 Achn260351 Achn260921 Achn261151 Achn261181 Achn261271 Achn261421 Achn261761 Achn261821 Achn261851 Achn261981 Achn262121 Achn262241 Achn262371 Achn262601 Achn262931 Achn262941 Achn263161 Achn263171
Achn263591 Achn263901 Achn264091 Achn264131 Achn264161 Achn264401 Achn264501 Achn264541 Achn264601 Achn264871 Achn264921 Achn265081 Achn265131 Achn265761 Achn265831 Achn266271 Achn266391 Achn266601 Achn266641 Achn266701 Achn266711 Achn266811 Achn266991 Achn267141 Achn267571
Achn267681 Achn267711 Achn267811 Achn268061 Achn268491 Achn268611 Achn268631 Achn268711 Achn268811 Achn268921 Achn269011 Achn269131 Achn269211 Achn269241 Achn269591 Achn269621 Achn269791 Achn269931 Achn270371 Achn270831 Achn271401 Achn272071 Achn272201 Achn272311 Achn272371
Achn272481 Achn272571 Achn272721 Achn272831 Achn273571 Achn273601 Achn273661 Achn273881 Achn274471 Achn274581 Achn275181 Achn275361 Achn275401 Achn275741 Achn275861 Achn276051 Achn276311 Achn276331 Achn276491 Achn276571 Achn276621 Achn276941 Achn276981 Achn277161 Achn277411
Achn277441 Achn277691 Achn277781 Achn277891 Achn278011 Achn278151 Achn278291 Achn278351 Achn278511 Achn278581 Achn278631 Achn278701 Achn278721 Achn278761 Achn278781 Achn279091 Achn279131 Achn279151 Achn279251 Achn279651 Achn279901 Achn279991 Achn280411 Achn280481 Achn280651
Achn280891 Achn281111 Achn281781 Achn282211 Achn282221 Achn282691 Achn282721 Achn283261 Achn283611 Achn283681 Achn283791 Achn283841 Achn283871 Achn284421 Achn284431 Achn284441 Achn284471 Achn284561 Achn284851 Achn285021 Achn285121 Achn285641 Achn285911 Achn285951 Achn286061
Achn286251 Achn286301 Achn286551 Achn286651 Achn287141 Achn287151 Achn287281 Achn287451 Achn287501 Achn287541 Achn288071 Achn288471 Achn288521 Achn288721 Achn288871 Achn289451 Achn289541 Achn289941 Achn290041 Achn290191 Achn290481 Achn290511 Achn290551 Achn290751 Achn290891
Achn290951 Achn291281 Achn291291 Achn291621 Achn291651 Achn291701 Achn291711 Achn291751 Achn292161 Achn292261 Achn292351 Achn292551 Achn292891 Achn292901 Achn293331 Achn293381 Achn293681 Achn293771 Achn293891 Achn293981 Achn294201 Achn294211 Achn294231 Achn294271 Achn294301
Achn294671 Achn294731 Achn294741 Achn294811 Achn294881 Achn295221 Achn295231 Achn295241 Achn295311 Achn295321 Achn295571 Achn295721 Achn296471 Achn296671 Achn296751 Achn296811 Achn296971 Achn297041 Achn297251 Achn297291 Achn297571 Achn298651 Achn298851 Achn298871 Achn298901
Achn299131 Achn299211 Achn299431 Achn299671 Achn299821 Achn300391 Achn300511 Achn300561 Achn300571 Achn300811 Achn300891 Achn301121 Achn301271 Achn301361 Achn301391 Achn301581 Achn301591 Achn301691 Achn301811 Achn302151 Achn302321 Achn302351 Achn302481 Achn302491 Achn302871
Achn303131 Achn303181 Achn303191 Achn303291 Achn303331 Achn303811 Achn303831 Achn303841 Achn303881 Achn304041 Achn304111 Achn304291 Achn304471 Achn304761 Achn304811 Achn304851 Achn305161 Achn305171 Achn305291 Achn305381 Achn305501 Achn305671 Achn305751 Achn305811 Achn306281
Achn306451 Achn306471 Achn306481 Achn307301 Achn307371 Achn307411 Achn307461 Achn307671 Achn307701 Achn307841 Achn308301 Achn308431 Achn308741 Achn309071 Achn309271 Achn309511 Achn309551 Achn309591 Achn309731 Achn309851 Achn309961 Achn310091 Achn310111 Achn310271 Achn310511
Achn310571 Achn310951 Achn311071 Achn311091 Achn311191 Achn311471 Achn311521 Achn311561 Achn311821 Achn311861 Achn311881 Achn311981 Achn312151 Achn312241 Achn313091 Achn313181 Achn313491 Achn314151 Achn314571 Achn314931 Achn315071 Achn315261 Achn315401 Achn315511 Achn315521
Achn315801 Achn316041 Achn316381 Achn316411 Achn316681 Achn316871 Achn317521 Achn317551 Achn317661 Achn317801 Achn317941 Achn318121 Achn318271 Achn318401 Achn318431 Achn318641 Achn318781 Achn318941 Achn319091 Achn319111 Achn319371 Achn319471 Achn319541 Achn319761 Achn319771
Achn319941 Achn320021 Achn320151 Achn320231 Achn320401 Achn320641 Achn320871 Achn320961 Achn321271 Achn321531 Achn321551 Achn321641 Achn321731 Achn321831 Achn321861 Achn322181 Achn322371 Achn322401 Achn322781 Achn322831 Achn322901 Achn322931 Achn323071 Achn323141 Achn323421
Achn323531 Achn323731 Achn323741 Achn323881 Achn324211 Achn324331 Achn324481 Achn324551 Achn324711 Achn324751 Achn324801 Achn325151 Achn325211 Achn325281 Achn325291 Achn325411 Achn325711 Achn325851 Achn325881 Achn325941 Achn326161 Achn326251 Achn326561 Achn326871 Achn326971
Achn326981 Achn327141 Achn327251 Achn327291 Achn327411 Achn327481 Achn327821 Achn328011 Achn328161 Achn328251 Achn328301 Achn328461 Achn328481 Achn328491 Achn328581 Achn329001 Achn329081 Achn329161 Achn329491 Achn329681 Achn329691 Achn329811 Achn330131 Achn330321 Achn330421
Achn330551 Achn330681 Achn330691 Achn331071 Achn331771 Achn331941 Achn331981 Achn332001 Achn332131 Achn332601 Achn332651 Achn332871 Achn332951 Achn333031 Achn333041 Achn333131 Achn333421 Achn333471 Achn333551 Achn333651 Achn333671 Achn333731 Achn333751 Achn333781 Achn334141
Achn334671 Achn335061 Achn335111 Achn335171 Achn335311 Achn335321 Achn335491 Achn335501 Achn335641 Achn335761 Achn335841 Achn336021 Achn336611 Achn336941 Achn337351 Achn337381 Achn337461 Achn337501 Achn337621 Achn337751 Achn338011 Achn338601 Achn338961 Achn338981 Achn339121
Achn339161 Achn339301 Achn339361 Achn339371 Achn339471 Achn339491 Achn340001 Achn340161 Achn340221 Achn340291 Achn340331 Achn340451 Achn340541 Achn340551 Achn341081 Achn341191 Achn341371 Achn342151 Achn342271 Achn342321 Achn342351 Achn342381 Achn343131 Achn343181 Achn343411
Achn343551 Achn343741 Achn343901 Achn344031 Achn344061 Achn344181 Achn344221 Achn344281 Achn344581 Achn344611 Achn344681 Achn345001 Achn345031 Achn345661 Achn345741 Achn345871 Achn346051 Achn346221 Achn346421 Achn346491 Achn346521 Achn346731 Achn346771 Achn346821 Achn347061
Achn347201 Achn347271 Achn347291 Achn347321 Achn347591 Achn347661 Achn348081 Achn348201 Achn348271 Achn348731 Achn349231 Achn349261 Achn349601 Achn349891 Achn350191 Achn350401 Achn350491 Achn350671 Achn350701 Achn350821 Achn350871 Achn351261 Achn351321 Achn351501 Achn351561
Achn351591 Achn351851 Achn351881 Achn351921 Achn352181 Achn352231 Achn352311 Achn352321 Achn352411 Achn352681 Achn352771 Achn353341 Achn353511 Achn353621 Achn353751 Achn353801 Achn353991 Achn354031 Achn354041 Achn354161 Achn354641 Achn355821 Achn355861 Achn355881 Achn356201
Achn356411 Achn356461 Achn356821 Achn356851 Achn356931 Achn356951 Achn356991 Achn357211 Achn357541 Achn357621 Achn358101 Achn358141 Achn358211 Achn358501 Achn358621 Achn358801 Achn358961 Achn359251 Achn359531 Achn359621 Achn359731 Achn360031 Achn360751 Achn360841 Achn361091
Achn361111 Achn361261 Achn361271 Achn361341 Achn361591 Achn361771 Achn361881 Achn361911 Achn361921 Achn361961 Achn362361 Achn362371 Achn362471 Achn362481 Achn362611 Achn362661 Achn362881 Achn363201 Achn363231 Achn363301 Achn363371 Achn363711 Achn363971 Achn364071 Achn364161
Achn364271 Achn364351 Achn364361 Achn364381 Achn364611 Achn364691 Achn365061 Achn365201 Achn365291 Achn365411 Achn365501 Achn365561 Achn365631 Achn365791 Achn366091 Achn366111 Achn366121 Achn366261 Achn366571 Achn366731 Achn366951 Achn367041 Achn367341 Achn367411 Achn368081
Achn368261 Achn368731 Achn368851 Achn369011 Achn369281 Achn369311 Achn369331 Achn369351 Achn369361 Achn369541 Achn369611 Achn369661 Achn369721 Achn369781 Achn369821 Achn369931 Achn369961 Achn370121 Achn370261 Achn370301 Achn370441 Achn370771 Achn371021 Achn371411 Achn371561
Achn371591 Achn371661 Achn371941 Achn372211 Achn372371 Achn372481 Achn372491 Achn372631 Achn373481 Achn373491 Achn373891 Achn373931 Achn373951 Achn374141 Achn374171 Achn374201 Achn374211 Achn374261 Achn374531 Achn374801 Achn375081 Achn375111 Achn375311 Achn375461 Achn376001
Achn376201 Achn376371 Achn376541 Achn376661 Achn376921 Achn376951 Achn377141 Achn377381 Achn377461 Achn377491 Achn377601 Achn378071 Achn378111 Achn378171 Achn378371 Achn378571 Achn378741 Achn379271 Achn379381 Achn379441 Achn379681 Achn379771 Achn379871 Achn379881 Achn380031
Achn380081 Achn380091 Achn380111 Achn380441 Achn380511 Achn380581 Achn380691 Achn380931 Achn381061 Achn381121 Achn381251 Achn381291 Achn381471 Achn381581 Achn381631 Achn381681 Achn381951 Achn382131 Achn382141 Achn382281 Achn382531 Achn382551 Achn382821 Achn382861 Achn383051
Achn383061 Achn383071 Achn383251 Achn383331 Achn383411 Achn383431 Achn383541 Achn384031 Achn384181 Achn384221 Achn384391 Achn384411 Achn384451 Achn384981 Achn384991 Achn385041 Achn385151 Achn385831 Achn385951 Achn386131 Achn386461 Achn386571 Achn386591 Achn386801 Achn387131
Achn387151 Achn387311 Achn387331 Achn387341 Achn387361 Achn387641 Achn387711 Achn387731 Achn387751 Achn387771 Achn387971 Achn388131 Achn388171 Achn388391 Achn388691 Achn388981 Achn388991 Achn389051 Achn389451 Achn389641 Achn389711 Achn390061 Achn390101 Achn390261 Achn390551
Achn390741 Achn390881

Regulon: Achn098041 targets
